One subsystem of AGORA2 Paeniclostridium sordellii SSCC42239, a genome-scale metabolic model of Paeniclostridium sordellii SSCC42239, version 2.01: 12 reactions and 13 genes.
Reactions are grouped by the subsystem they have in other AGORA2 strains.

1. Adenosylhomocysteinase, EC 3.3.1.1
   S-Adenosyl-L-homocysteine + H2O ⇌ Adenosine + L-homocysteine  (cytoplasm)
   Genes: Paeniclostridium_sordellii_SSCC42239__.RAST.CDS.1687
   MetaNetX MNXR578

2. 5-MethyltetrahydrofolateL-homocysteine S-methyltransferase, EC 2.1.1.13
   5-Methyltetrahydrofolate + L-homocysteine ⇌ H+ + L-methionine + 5,6,7,8-Tetrahydrofolate  (cytoplasm)
   Genes: Paeniclostridium_sordellii_SSCC42239__.RAST.CDS.685
   MetaNetX MNXR3495

3. Methionine Adenosyltransferase, EC 2.5.1.6
   ATP + H2O + L-methionine → S-Adenosyl-L-methionine + phosphate + Diphosphate  (cytoplasm)
   Genes: Paeniclostridium_sordellii_SSCC42239__.RAST.CDS.3207 or Paeniclostridium_sordellii_SSCC42239__.RAST.CDS.1611
   Rhea 21083; KEGG R00177; MetaNetX MNXR101407

4. methionine g lyase, EC 4.4.1.11
   H2O + L-methionine → 2-Oxobutanoate + Methanethiol + Ammonium  (cytoplasm)
   MetaNetX MNXR83302

5. L-methionine-S-oxide reductase, reversible, EC 1.8.4.13, 1.8.4.14
   L-Methionine Sulfoxide + Reduced thioredoxin ⇌ H2O + L-methionine + Oxidized thioredoxin  (cytoplasm)
   Genes: Paeniclostridium_sordellii_SSCC42239__.RAST.CDS.3124
   MetaNetX MNXR83306

6. cysteine synthase (Thiosulfate), EC 2.5.1.47
   O-Acetyl-L-serine + Reduced thioredoxin + thiosulfate(2-) ⇌ Acetate + L-cysteine + H+ + Sulfite + Oxidized thioredoxin  (cytoplasm)
   Genes: Paeniclostridium_sordellii_SSCC42239__.RAST.CDS.886
   MetaNetX MNXR82091

7. Cysteine Desulfhydrase, EC 4.4.1.1
   L-cysteine + H2O → Hydrogen sulfide + Ammonium + Pyruvate  (cytoplasm)
   Genes: Paeniclostridium_sordellii_SSCC42239__.RAST.CDS.319
   MetaNetX MNXR82085

8. cysteine synthase, EC 2.5.1.47
   O-Acetyl-L-serine + Hydrogen sulfide → Acetate + L-cysteine + H+  (cytoplasm)
   Genes: Paeniclostridium_sordellii_SSCC42239__.RAST.CDS.886
   MetaNetX MNXR30965

9. S-adenosylhomocysteine nucleosidase reversible, EC 3.2.2.9
   S-Adenosyl-L-homocysteine + H2O ⇌ Adenine + S-Ribosyl-L-homocysteine  (cytoplasm)
   Genes: (Paeniclostridium_sordellii_SSCC42239__.RAST.CDS.1398 or Paeniclostridium_sordellii_SSCC42239__.RAST.CDS.1554 or Paeniclostridium_sordellii_SSCC42239__.RAST.CDS.2341) and (Paeniclostridium_sordellii_SSCC42239__.RAST.CDS.2341 or Paeniclostridium_sordellii_SSCC42239__.RAST.CDS.1554 or Paeniclostridium_sordellii_SSCC42239__.RAST.CDS.1398)
   MetaNetX MNXR579

10. cystathionine b-lyase, EC 4.4.1.8
   L-cystathionine + H2O → L-homocysteine + Ammonium + Pyruvate  (cytoplasm)
   Genes: Paeniclostridium_sordellii_SSCC42239__.RAST.CDS.319
   MetaNetX MNXR93712

11. Serine acetyltransferase (EC 2.3.1.30)
   Acetyl-CoA + L-serine → O-Acetyl-L-serine + CoA  (cytoplasm)
   Genes: Paeniclostridium_sordellii_SSCC42239__.RAST.CDS.885
   MetaNetX MNXR4808

12. L-Serine Ammonia-Lyase Ec:4.3.1.17
   L-serine → Ammonium + Pyruvate  (cytoplasm)
   Genes: Paeniclostridium_sordellii_SSCC42239__.RAST.CDS.1880 and Paeniclostridium_sordellii_SSCC42239__.RAST.CDS.1879
   MetaNetX MNXR84190

Genes: Paeniclostridium_sordellii_SSCC42239__.RAST.CDS.1687, Paeniclostridium_sordellii_SSCC42239__.RAST.CDS.1398, Paeniclostridium_sordellii_SSCC42239__.RAST.CDS.1554, Paeniclostridium_sordellii_SSCC42239__.RAST.CDS.2341, Paeniclostridium_sordellii_SSCC42239__.RAST.CDS.319, Paeniclostridium_sordellii_SSCC42239__.RAST.CDS.886, Paeniclostridium_sordellii_SSCC42239__.RAST.CDS.3207, Paeniclostridium_sordellii_SSCC42239__.RAST.CDS.1611, Paeniclostridium_sordellii_SSCC42239__.RAST.CDS.3124, Paeniclostridium_sordellii_SSCC42239__.RAST.CDS.685, Paeniclostridium_sordellii_SSCC42239__.RAST.CDS.885, Paeniclostridium_sordellii_SSCC42239__.RAST.CDS.1880, Paeniclostridium_sordellii_SSCC42239__.RAST.CDS.1879

Subsystem: Methionine and cysteine metabolism